# Fam229b
Organism: Mus musculus (translated from human by orthology)
Identifier: Q8CF36
Protein name: Protein FAM229B

Regulation collected from pathway and interaction resources:
1. Binding partners, no direction known: Tssk1b [HINT, HuRI, IntAct; PMID 32707033, 32296183]